Organism: Burkholderia puraquae. Proteins placed by automatic annotation (unreviewed entries).

Sub-pathway: thiamine phosphate from 4-amino-2-methyl-5-diphosphomethylpyrimidine and 4-methyl-5-(2-phosphoethyl)-thiazole
Step 1 of 1: thiamine phosphate synthase (EC 2.5.1.3). Genes: thiE (B7G54_32085, A0A1X1P7U3)
  4-methyl-5-(2-phosphooxyethyl)-thiazole + 4-amino-2-methyl-5-(diphosphooxymethyl)pyrimidine + H(+) = thiamine phosphate + diphosphate [RHEA:22328]
  2-[(2R,5Z)-2-carboxy-4-methylthiazol-5(2H)-ylidene]ethyl phosphate + 4-amino-2-methyl-5-(diphosphooxymethyl)pyrimidine + 2 H(+) = thiamine phosphate + CO2 + diphosphate [RHEA:47844]
  2-(2-carboxy-4-methylthiazol-5-yl)ethyl phosphate + 4-amino-2-methyl-5-(diphosphooxymethyl)pyrimidine + 2 H(+) = thiamine phosphate + CO2 + diphosphate [RHEA:47848]

Sub-pathway: thiamine diphosphate from thiamine phosphate
Step 1 of 1: thiamine-phosphate kinase (EC 2.7.4.16). Genes: thiL (B7G54_29460, A0A1X1P978)
  thiamine phosphate + ATP = thiamine diphosphate + ADP [RHEA:15913]

Not placed at a step:
Member: phosphomethylpyrimidine synthase (EC 4.1.99.17). Genes: thiC (B7G54_18730, A0A1X1PF30)
  5-amino-1-(5-phospho-beta-D-ribosyl)imidazole + S-adenosyl-L-methionine = 4-amino-2-methyl-5-(phosphooxymethyl)pyrimidine + CO + 5'-deoxyadenosine + formate + L-methionine + 3 H(+) [RHEA:24840]
Member: thiazole synthase (EC 2.8.1.10). Genes: thiG (B7G54_32090, A0A1X1P7T0)
  [ThiS sulfur-carrier protein]-C-terminal-Gly-aminoethanethioate + 2-iminoacetate + 1-deoxy-D-xylulose 5-phosphate = [ThiS sulfur-carrier protein]-C-terminal Gly-Gly + 2-[(2R,5Z)-2-carboxy-4-methylthiazol-5(2H)-ylidene]ethyl phosphate + 2 H2O + H(+) [RHEA:26297]
Other members. Genes: B7G54_13970 (A0A1X1PH53), B7G54_12255 (A0A1X1PIH9)

Pathway: thiamine diphosphate biosynthesis (cofactor biosynthesis) in Burkholderia puraquae.
